# Peptidoglycan biosynthesis - Veillonella orientalis
KEGG pathway vor00550
Organism: Veillonella orientalis (Prokaryotes > Bacteria > other Bacillota > Veillonella)
Genes are placed on KEGG's reference pathway by orthology. The organism may not use every step.
Class: Metabolism > Glycan biosynthesis and metabolism

## Reactions
- UDP-N-acetyl-alpha-D-glucosamine => UDP-N-acetyl-3-(1-carboxyvinyl)-D-glucosamine. Phosphoenolpyruvate + UDP-N-acetyl-alpha-D-glucosamine <=> UDP-N-acetyl-3-(1-carboxyvinyl)-D-glucosamine + Orthophosphate (R00660, EC 2.5.1.7). Catalysed by UDP-N-acetylglucosamine 1-carboxyvinyltransferase: murA (VEIS_13050).
- UDP-N-acetyl-3-(1-carboxyvinyl)-D-glucosamine => UDP-N-acetylmuramate. UDP-N-acetylmuramate + NAD+ <=> UDP-N-acetyl-3-(1-carboxyvinyl)-D-glucosamine + NADH + H+ (R03191, EC 1.3.1.98). Catalysed by UDP-N-acetylmuramate dehydrogenase: murB2 (VEIS_04880).
- UDP-N-acetylmuramate => UDP-N-acetylmuramoyl-L-alanine. ATP + UDP-N-acetylmuramate + L-Alanine <=> ADP + Orthophosphate + UDP-N-acetylmuramoyl-L-alanine (R03193, EC 6.3.2.8). Catalysed by UDP-N-acetylmuramate--alanine ligase: murC (VEIS_08660).
- UDP-N-acetylmuramoyl-L-alanine => UDP-N-acetylmuramoyl-L-alanyl-D-glutamate. ATP + UDP-N-acetylmuramoyl-L-alanine + D-Glutamate <=> ADP + Orthophosphate + UDP-N-acetylmuramoyl-L-alanyl-D-glutamate (R02783, EC 6.3.2.9). Catalysed by UDP-N-acetylmuramoylalanine--D-glutamate ligase: murD (VEIS_08680).
- UDP-N-acetylmuramoyl-L-alanyl-gamma-D-glutamyl-L-lysine + D-Alanyl-D-alanine => UDPMurNAc(oyl-L-Ala-D-gamma-Glu-L-Lys-D-Ala-D-Ala). ATP + UDP-N-acetylmuramoyl-L-alanyl-gamma-D-glutamyl-L-lysine + D-Alanyl-D-alanine <=> ADP + Orthophosphate + UDPMurNAc(oyl-L-Ala-D-gamma-Glu-L-Lys-D-Ala-D-Ala) (R04573, EC 6.3.2.10). Catalysed by UDP-N-acetylmuramoyl-tripeptide--D-alanyl-D-alanine ligase: murF (VEIS_08700).
- UDPMurNAc(oyl-L-Ala-D-gamma-Glu-L-Lys-D-Ala-D-Ala) + di-trans,poly-cis-Undecaprenyl phosphate => MurAc(oyl-L-Ala-D-gamma-Glu-L-Lys-D-Ala-D-Ala)-diphospho-undecaprenol. UDPMurNAc(oyl-L-Ala-D-gamma-Glu-L-Lys-D-Ala-D-Ala) + di-trans,poly-cis-Undecaprenyl phosphate <=> UMP + MurAc(oyl-L-Ala-D-gamma-Glu-L-Lys-D-Ala-D-Ala)-diphospho-undecaprenol (R05629, EC 2.7.8.13). Catalysed by phospho-N-acetylmuramoyl-pentapeptide-transferase: mraY (VEIS_08690).
- MurAc(oyl-L-Ala-D-gamma-Glu-L-Lys-D-Ala-D-Ala)-diphospho-undecaprenol => Undecaprenyl-diphospho-N-acetylmuramoyl-(N-acetylglucosamine)-L-alanyl-gamma-D-glutamyl-L-lysyl-D-alanyl-D-alanine. MurAc(oyl-L-Ala-D-gamma-Glu-L-Lys-D-Ala-D-Ala)-diphospho-undecaprenol + UDP-N-acetyl-alpha-D-glucosamine <=> Undecaprenyl-diphospho-N-acetylmuramoyl-(N-acetylglucosamine)-L-alanyl-gamma-D-glutamyl-L-lysyl-D-alanyl-D-alanine + UDP (R05662, EC 2.4.1.227). Catalysed by UDP-N-acetylglucosamine--N-acetylmuramyl-(pentapeptide) pyrophosphoryl-undecaprenol N-acetylglucosamine transferase: VEIS_08670.
- UDP-N-acetylmuramoyl-L-alanyl-D-glutamate => UDP-N-acetylmuramoyl-L-alanyl-gamma-D-glutamyl-meso-2,6-diaminopimelate. ATP + UDP-N-acetylmuramoyl-L-alanyl-D-glutamate + meso-2,6-Diaminoheptanedioate <=> ADP + Orthophosphate + UDP-N-acetylmuramoyl-L-alanyl-gamma-D-glutamyl-meso-2,6-diaminopimelate (R02788, EC 6.3.2.13). Catalysed by UDP-N-acetylmuramoyl-L-alanyl-D-glutamate--2,6-diaminopimelate ligase: murE (VEIS_08710).
- UDP-N-acetylmuramoyl-L-alanyl-gamma-D-glutamyl-meso-2,6-diaminopimelate + D-Alanyl-D-alanine => UDP-N-acetylmuramoyl-L-alanyl-D-glutamyl-6-carboxy-L-lysyl-D-alanyl-D-alanine. ATP + UDP-N-acetylmuramoyl-L-alanyl-gamma-D-glutamyl-meso-2,6-diaminopimelate + D-Alanyl-D-alanine <=> ADP + Orthophosphate + UDP-N-acetylmuramoyl-L-alanyl-D-glutamyl-6-carboxy-L-lysyl-D-alanyl-D-alanine (R04617, EC 6.3.2.10). Catalysed by UDP-N-acetylmuramoyl-tripeptide--D-alanyl-D-alanine ligase: murF.
- UDP-N-acetylmuramoyl-L-alanyl-D-glutamyl-6-carboxy-L-lysyl-D-alanyl-D-alanine + di-trans,poly-cis-Undecaprenyl phosphate => Undecaprenyl-diphospho-N-acetylmuramoyl-L-alanyl-D-glutamyl-meso-2,6-diaminopimeloyl-D-alanyl-D-alanine. UDP-N-acetylmuramoyl-L-alanyl-D-glutamyl-6-carboxy-L-lysyl-D-alanyl-D-alanine + di-trans,poly-cis-Undecaprenyl phosphate <=> UMP + Undecaprenyl-diphospho-N-acetylmuramoyl-L-alanyl-D-glutamyl-meso-2,6-diaminopimeloyl-D-alanyl-D-alanine (R05630, EC 2.7.8.13). Catalysed by phospho-N-acetylmuramoyl-pentapeptide-transferase: mraY.
- Undecaprenyl-diphospho-N-acetylmuramoyl-L-alanyl-D-glutamyl-meso-2,6-diaminopimeloyl-D-alanyl-D-alanine => Undecaprenyl-diphospho-N-acetylmuramoyl-(N-acetylglucosamine)-L-alanyl-D-glutamyl-meso-2,6-diaminopimeloyl-D-alanyl-D-alanine. Undecaprenyl-diphospho-N-acetylmuramoyl-L-alanyl-D-glutamyl-meso-2,6-diaminopimeloyl-D-alanyl-D-alanine + UDP-N-acetyl-alpha-D-glucosamine <=> Undecaprenyl-diphospho-N-acetylmuramoyl-(N-acetylglucosamine)-L-alanyl-D-glutamyl-meso-2,6-diaminopimeloyl-D-alanyl-D-alanine + UDP (R05032, EC 2.4.1.227). Catalysed by UDP-N-acetylglucosamine--N-acetylmuramyl-(pentapeptide) pyrophosphoryl-undecaprenol N-acetylglucosamine transferase: VEIS_08670.
- UDP-N-acetyl-3-(1-carboxyvinyl)-D-glucosamine => UDP-N-acetylmuramate. UDP-N-acetylmuramate + NADP+ <=> UDP-N-acetyl-3-(1-carboxyvinyl)-D-glucosamine + NADPH + H+ (R03192, EC 1.3.1.98). Catalysed by UDP-N-acetylmuramate dehydrogenase: murB2.
- D-Alanine <=> D-Alanyl-D-alanine. ATP + 2 D-Alanine <=> ADP + Orthophosphate + D-Alanyl-D-alanine (R01150, EC 6.3.2.4). Catalysed by D-alanine-D-alanine ligase: ddl (VEIS_08650).
- trans,trans-Farnesyl diphosphate => di-trans,poly-cis-Undecaprenyl diphosphate. trans,trans-Farnesyl diphosphate + 8 Isopentenyl diphosphate <=> di-trans,poly-cis-Undecaprenyl diphosphate + 8 Diphosphate (R06447, EC 2.5.1.31). Catalysed by undecaprenyl diphosphate synthase: uppS (VEIS_06100).
- di-trans,poly-cis-Undecaprenyl diphosphate => di-trans,poly-cis-Undecaprenyl phosphate. di-trans,poly-cis-Undecaprenyl diphosphate + H2O <=> di-trans,poly-cis-Undecaprenyl phosphate + Orthophosphate (R05627, EC 3.6.1.27). Catalysed by undecaprenyl-diphosphatase: VEIS_14960; undecaprenyl-diphosphatase: VEIS_03970.

## Other genes on the map
- VEIS_08160: hypothetical protein [K05366; EC 2.4.99.28, 3.4.16.4]
- VEIS_03240: cell division protein FtsW [K03588; EC 2.4.99.28]
- VEIS_09810: rod shape-determining protein RodA [K05837; EC 2.4.99.28]
- mrdA (VEIS_09830): (GenBank) penicillin-binding protein 2 [K05515; EC 3.4.16.4]
- VEIS_15020: stage V sporulation protein D [K08384]
- VEIS_02640: hypothetical protein [K07258; EC 3.4.16.4]
